One subsystem of EMBL GEMs Acholeplasma multilocale ATCC 49900, a genome-scale metabolic model of Acholeplasma multilocale ATCC 49900: 18 reactions.
The model file names no subsystems; reactions are grouped by the subsystem or pathway that their identifiers have in BiGG, VMH, KEGG or MetaCyc, so a group may be only a fragment of its pathway.

1. Adenine transport via diffusion (extracellular to periplasm)
   Adenine [extracellular space] ⇌ Adenine [periplasm]

2. Aminoimidazole riboside transport via diffusion extracellular to periplasm
   Aminoimidazole-riboside [extracellular space] ⇌ Aminoimidazole-riboside [periplasm]

3. L-arginine transport via diffusion (extracellular to periplasm)
   L-Arginine [extracellular space] ⇌ L-Arginine [periplasm]

4. Calcium (Ca+2) transport via diffusion (extracellular to periplasm), EC 3.6.3.8
   Calcium [extracellular space] ⇌ Calcium [periplasm]

5. Chitobiose transport via diffusion (extracellular to periplasm)
   N,N'-diacetylchitobiose [extracellular space] ⇌ N,N'-diacetylchitobiose [periplasm]

6. Formaldehyde transport via diffusion (extracellular to periplasm)
   Formaldehyde [extracellular space] ⇌ Formaldehyde [periplasm]

7. Iron (II) transport via diffusion (extracellular to periplasm)
   Fe2+ [extracellular space] ⇌ Fe2+ [periplasm]

8. Glycerophoglycerol transport via diffusion (extracellular to periplasm)
   Glycerophosphoglycerol [extracellular space] ⇌ Glycerophosphoglycerol [periplasm]

9. Glycerol-3-phosphate transport via diffusion (extracellular to periplasm)
   Glycerol 3-phosphate [extracellular space] ⇌ Glycerol 3-phosphate [periplasm]

10. H2O transport via diffusion (extracellular to periplasm)
   H2O [extracellular space] ⇌ H2O [periplasm]
   Genes: none (spontaneous)

11. Magnesium (Mg+2) transport via diffusion (extracellular to periplasm)
   Magnesium [extracellular space] ⇌ Magnesium [periplasm]

12. Ammonia transport via diffusion (extracellular to periplasm)
   Ammonium [extracellular space] ⇌ Ammonium [periplasm]
   Genes: none (spontaneous)

13. NMN transport via diffusion (extracellular to periplasm)
   NMN [extracellular space] ⇌ NMN [periplasm]

14. Oxygen transport via diffusion (extracellular to periplasm)
   O2 [extracellular space] ⇌ O2 [periplasm]

15. Phosphate transport via diffusion (extracellular to periplasm)
   Phosphate [extracellular space] ⇌ Phosphate [periplasm]

16. Putrescine transport via diffusion (extracellular to periplasm)
   Putrescine [extracellular space] ⇌ Putrescine [periplasm]

17. Ribose transport via diffusion (extracellular to periplasm)
   D-Ribose [extracellular space] ⇌ D-Ribose [periplasm]

18. L-tryptophan transport via diffusion (extracellular to periplasm)
   L-Tryptophan [extracellular space] ⇌ L-Tryptophan [periplasm]

Subsystem: Transport, Outer Membrane Porin